Biotin metabolism in Paraclostridium tenue
Subsystem of 1737.6 (emmamglass/ProbioticsAndWomensHealth), a genome-scale metabolic model of Paraclostridium tenue. It holds 4 reactions and 5 genes.
The model file names no subsystems; reactions are grouped by the subsystem or pathway that their identifiers have in BiGG, VMH, KEGG or MetaCyc, so a group may be only a fragment of its pathway.
Identifiers like pef:A7E78_02765 are KEGG genes, often of other species, which seem to stand in for this genome's matching genes.

1. Pimelyl-[Acyl-Carrier Protein] Methyl Ester Hydrolase (rxn16573_c), EC 3.1.1.85
   O-[S-(6-methoxycarbonylhexanoyl)pantetheine-4'-phosphoryl]-L-serine(1-) residue + H2O <-> 7-Hydroxy-7-oxoheptanoyl-[acyl-carrier protein] + Methanol  (cytosol)
   Genes: pef:A7E78_02765

2. Biotin:CoA ligase (AMP-forming) (rxn00792_c), EC 6.2.1.11, 6.3.4.10, 6.3.4.11
   BIOT + ATP -> Biotinyl-5-AMP + PPi  (cytosol)
   Genes: wci:WS105_0555 or dalk:DSCA_00220 or psor:RSJ16_17150

3. Biotinyl-5'-AMP:apo-[carboxylase] ligase (AMP-forming) (rxn06864_c), EC 6.3.4.10, 6.3.4.11, 6.3.4.15
   Apo-[carboxylase] + Biotinyl-5-AMP <-> AMP + 2 H+ + Holo-[carboxylase]  (cytosol)
   Genes: wci:WS105_0555 or dalk:DSCA_00220 or psor:RSJ16_17150

4. 7,8-Diaminononanoate:carbon-dioxide cyclo-ligase (rxn27785_c), EC 6.3.3.3
   7-8-Diaminononanoate + ATP + CO2 -> Dethiobiotin + ADP + Phosphate + 3 H+  (cytosol)
   Genes: sgl:SG1466